Organism: Sulfuricaulis limicola HA5, genome GCF_002355735.1 (Gammaproteobacteria); 6 of 8 orthologous groups of one pathway present.

- Zwf, Glucose-6-phosphate dehydrogenase (COG0364; EC 1.1.1.49): SCL_RS03790 (WP_096359990.1, 491 aa), SCL_RS13490 (WP_096361699.1, 504 aa)
- Pgl, 6-phosphogluconolactonase (COG0363; EC 3.1.1.31): SCL_RS03795 (WP_197702701.1, 234 aa)
- Rpe, Ribulose-5-phosphate 3-epimerase (COG0036; EC 5.1.3.1): SCL_RS11645 (WP_096361359.1, 230 aa)
- RpiA, Ribose 5-phosphate isomerase A (COG0120; EC 5.3.1.6): SCL_RS12695 (WP_096361550.1, 218 aa)
- TktA, Transketolase (COG0021; EC 2.2.1.1): SCL_RS11990 (WP_096361420.1, 680 aa)
- TalB, Transaldolase (COG0176; EC 2.2.1.2): SCL_RS06825 (WP_096360523.1, 374 aa)
Not found in this genome: Gnd (COG0362), RpiB (COG0698)

Pathway or system: Pentose phosphate pathway.
